Glycolysis in Kribbella kalugense

Class: Carbohydrate degradation. Proteins placed by automatic annotation (unreviewed entries).

Sub-pathway: D-glyceraldehyde 3-phosphate and glycerone phosphate from D-glucose
Step 2 of 4: glucose-6-phosphate isomerase (EC 5.3.1.9). Genes: pgi (EV650_1669, A0A4R7ZXD6)
  alpha-D-glucose 6-phosphate = beta-D-fructose 6-phosphate [RHEA:11816]
Step 3 of 4: diphosphate--fructose-6-phosphate 1-phosphotransferase (EC 2.7.1.90). Genes: pfp (EV650_4478, A0A4R7ZR82)
  beta-D-fructose 6-phosphate + diphosphate = beta-D-fructose 1,6-bisphosphate + phosphate + H(+) [RHEA:13613]
Step 4 of 4: fructose-bisphosphate aldolase (EC 4.1.2.13). Genes: EV650_4281 (A0A4R7ZKI7)
  beta-D-fructose 1,6-bisphosphate = D-glyceraldehyde 3-phosphate + dihydroxyacetone phosphate [RHEA:14729]

Sub-pathway: D-glyceraldehyde 3-phosphate from glycerone phosphate
Step 1 of 1: triose-phosphate isomerase (EC 5.3.1.1). Genes: tpiA (EV650_1057, A0A4R8A235)
  D-glyceraldehyde 3-phosphate = dihydroxyacetone phosphate [RHEA:18585]

Sub-pathway: pyruvate from D-glyceraldehyde 3-phosphate
Step 2 of 5: phosphoglycerate kinase (EC 2.7.2.3). Genes: pgk (EV650_1056, A0A4R7ZVU2)
  (2R)-3-phosphoglycerate + ATP = (2R)-3-phospho-glyceroyl phosphate + ADP [RHEA:14801]
Step 3 of 5: phosphoglycerate mutase (2,3-diphosphoglycerate-dependent) (EC 5.4.2.11); phosphoglycerate mutase (2,3-diphosphoglycerate-independent) (EC 5.4.2.12). Genes: gpmA (EV650_5738, A0A4V3G7H7)
  (2R)-2-phosphoglycerate = (2R)-3-phosphoglycerate [RHEA:15901]
Step 4 of 5: phosphopyruvate hydratase (EC 4.2.1.11). Genes: eno (EV650_7163, A0A4R7ZDK8)
  (2R)-2-phosphoglycerate = phosphoenolpyruvate + H2O [RHEA:10164]
Step 5 of 5: pyruvate kinase (EC 2.7.1.40). Genes: EV650_1938 (A0A4R7ZY23)
  pyruvate + ATP = phosphoenolpyruvate + ADP + H(+) [RHEA:18157]
